# Degradation of flavonoids - Pimelobacter simplex
KEGG pathway psim00946
Organism: Pimelobacter simplex (Prokaryotes > Bacteria > Actinomycetota > Pimelobacter)
Projected from a reference pathway through KEGG orthologs, so not all of it need apply to this organism.
Class: Metabolism > Biosynthesis of other secondary metabolites

Reactions
  Daidzin => Daidzein. Daidzin + H2O <=> Daidzein + beta-D-Glucose (R13051, EC 3.2.1.21). Catalysed by beta-glucosidase: KR76_26240.
  Genistin => Genistein. Genistin + H2O <=> Genistein + beta-D-Glucose (R13052, EC 3.2.1.21). Catalysed by beta-glucosidase: KR76_26240.
  Rutin => Isoquercitrin. Rutin + H2O <=> Isoquercitrin + beta-L-Rhamnose (R13063, EC 3.2.1.40). Catalysed by alpha-L-rhamnosidase: KR76_00915.
  Isoquercitrin => Quercetin. Isoquercitrin + H2O <=> Quercetin + beta-D-Glucose (R13065, EC 3.2.1.21). Catalysed by beta-glucosidase: KR76_26240.
  Naringin => Naringenin 7-O-beta-D-glucoside. Naringin + H2O <=> Naringenin 7-O-beta-D-glucoside + beta-L-Rhamnose (R13064, EC 3.2.1.40). Catalysed by alpha-L-rhamnosidase: KR76_00915.
  Naringenin 7-O-beta-D-glucoside => Naringenin. Naringenin 7-O-beta-D-glucoside + H2O <=> Naringenin + beta-D-Glucose (R13081, EC 3.2.1.21). Catalysed by beta-glucosidase: KR76_26240.
